A KEGG organism pathway
Organism: Pseudomonas nanhaiensis (Prokaryotes > Bacteria > other Gammaproteobacteria > Halopseudomonas)
Derived from the reference map by orthology, which does not show that the pathway is active here.
Only part of this genome's gene assignments is listed here.

[Reactions]
L-Glutamate => L-Glutamyl 5-phosphate. ATP + L-Glutamate <=> ADP + L-Glutamyl 5-phosphate (R00239, EC 2.7.2.11). Catalysed by glutamate 5-kinase: KEM63_03390.
L-Glutamyl 5-phosphate => L-Glutamate 5-semialdehyde. L-Glutamate 5-semialdehyde + Orthophosphate + NADP+ <=> L-Glutamyl 5-phosphate + NADPH + H+ (R03313, EC 1.2.1.41). Catalysed by glutamate-5-semialdehyde dehydrogenase: KEM63_04110.

The pathway described above: Carbapenem biosynthesis - Pseudomonas nanhaiensis
KEGG pathway pnn00332
Class: Metabolism > Biosynthesis of other secondary metabolites
